gene15385-v1.0-hybrid targets
Fragaria vesca, PlantRegMap

Method: promoter scan with the factor's binding motif, no further support

Genes with the motif in their promoter (334):
gene00162-v1.0-hybrid, gene00182-v1.0-hybrid, gene00184-v1.0-hybrid, gene00266-v1.0-hybrid, gene00455-v1.0-hybrid, gene00549-v1.0-hybrid, gene00653-v1.0-hybrid, gene00741-v1.0-hybrid, gene00822-v1.0-hybrid, gene01096-v1.0-hybrid, gene01307-v1.0-hybrid, gene01482-v1.0-hybrid, gene01707-v1.0-hybrid, gene01710-v1.0-hybrid, gene01865-v1.0-hybrid, gene01908-v1.0-hybrid, gene01942-v1.0-hybrid, gene01943-v1.0-hybrid, gene02158-v1.0-hybrid, gene02161-v1.0-hybrid, gene02429-v1.0-hybrid, gene02590-v1.0-hybrid, gene02599-v1.0-hybrid, gene02655-v1.0-hybrid, gene02707-v1.0-hybrid,
gene03107-v1.0-hybrid, gene03161-v1.0-hybrid, gene03302-v1.0-hybrid, gene03303-v1.0-hybrid, gene03365-v1.0-hybrid, gene03382-v1.0-hybrid, gene03466-v1.0-hybrid, gene03474-v1.0-hybrid, gene03501-v1.0-hybrid, gene03591-v1.0-hybrid, gene03606-v1.0-hybrid, gene03718-v1.0-hybrid, gene03836-v1.0-hybrid, gene04329-v1.0-hybrid, gene04330-v1.0-hybrid, gene04338-v1.0-hybrid, gene04351-v1.0-hybrid, gene04376-v1.0-hybrid, gene04387-v1.0-hybrid, gene04880-v1.0-hybrid, gene04888-v1.0-hybrid, gene04952-v1.0-hybrid, gene04992-v1.0-hybrid, gene05022-v1.0-hybrid, gene05093-v1.0-hybrid,
gene05206-v1.0-hybrid, gene05223-v1.0-hybrid, gene05237-v1.0-hybrid, gene05269-v1.0-hybrid, gene05280-v1.0-hybrid, gene05561-v1.0-hybrid, gene05749-v1.0-hybrid, gene05865-v1.0-hybrid, gene06087-v1.0-hybrid, gene06130-v1.0-hybrid, gene06421-v1.0-hybrid, gene06457-v1.0-hybrid, gene06497-v1.0-hybrid, gene06543-v1.0-hybrid, gene06745-v1.0-hybrid, gene06864-v1.0-hybrid, gene07071-v1.0-hybrid, gene07414-v1.0-hybrid, gene07628-v1.0-hybrid, gene07830-v1.0-hybrid, gene07858-v1.0-hybrid, gene08009-v1.0-hybrid, gene08031-v1.0-hybrid, gene08120-v1.0-hybrid, gene08131-v1.0-hybrid,
gene08269-v1.0-hybrid, gene08283-v1.0-hybrid, gene08287-v1.0-hybrid, gene08296-v1.0-hybrid, gene08557-v1.0-hybrid, gene08585-v1.0-hybrid, gene08761-v1.0-hybrid, gene08825-v1.0-hybrid, gene09185-v1.0-hybrid, gene09187-v1.0-hybrid, gene09631-v1.0-hybrid, gene09758-v1.0-hybrid, gene09789-v1.0-hybrid, gene09827-v1.0-hybrid, gene09904-v1.0-hybrid, gene10234-v1.0-hybrid, gene10338-v1.0-hybrid, gene10349-v1.0-hybrid, gene10577-v1.0-hybrid, gene10814-v1.0-hybrid, gene10821-v1.0-hybrid, gene10871-v1.0-hybrid, gene10896-v1.0-hybrid, gene10905-v1.0-hybrid, gene10952-v1.0-hybrid,
gene10972-v1.0-hybrid, gene11133-v1.0-hybrid, gene11199-v1.0-hybrid, gene11495-v1.0-hybrid, gene11601-v1.0-hybrid, gene11727-v1.0-hybrid, gene11916-v1.0-hybrid, gene12256-v1.0-hybrid, gene12321-v1.0-hybrid, gene12364-v1.0-hybrid, gene12384-v1.0-hybrid, gene12440-v1.0-hybrid, gene12975-v1.0-hybrid, gene13051-v1.0-hybrid, gene13535-v1.0-hybrid, gene13635-v1.0-hybrid, gene13680-v1.0-hybrid, gene13692-v1.0-hybrid, gene13745-v1.0-hybrid, gene13754-v1.0-hybrid, gene13808-v1.0-hybrid, gene13816-v1.0-hybrid, gene14015-v1.0-hybrid, gene14219-v1.0-hybrid, gene14267-v1.0-hybrid,
gene14312-v1.0-hybrid, gene14391-v1.0-hybrid, gene14470-v1.0-hybrid, gene14864-v1.0-hybrid, gene14873-v1.0-hybrid, gene15006-v1.0-hybrid, gene15317-v1.0-hybrid, gene15325-v1.0-hybrid, gene15423-v1.0-hybrid, gene15650-v1.0-hybrid, gene15716-v1.0-hybrid, gene15985-v1.0-hybrid, gene16132-v1.0-hybrid, gene16137-v1.0-hybrid, gene16400-v1.0-hybrid, gene16539-v1.0-hybrid, gene16553-v1.0-hybrid, gene16695-v1.0-hybrid, gene16827-v1.0-hybrid, gene16861-v1.0-hybrid, gene16954-v1.0-hybrid, gene17032-v1.0-hybrid, gene17085-v1.0-hybrid, gene17143-v1.0-hybrid, gene17191-v1.0-hybrid,
gene17194-v1.0-hybrid, gene17447-v1.0-hybrid, gene17597-v1.0-hybrid, gene17647-v1.0-hybrid, gene17666-v1.0-hybrid, gene17843-v1.0-hybrid, gene18003-v1.0-hybrid, gene18095-v1.0-hybrid, gene18110-v1.0-hybrid, gene18111-v1.0-hybrid, gene18210-v1.0-hybrid, gene18222-v1.0-hybrid, gene18229-v1.0-hybrid, gene18382-v1.0-hybrid, gene18520-v1.0-hybrid, gene18536-v1.0-hybrid, gene18548-v1.0-hybrid, gene19028-v1.0-hybrid, gene19052-v1.0-hybrid, gene19114-v1.0-hybrid, gene19224-v1.0-hybrid, gene19266-v1.0-hybrid, gene19276-v1.0-hybrid, gene19290-v1.0-hybrid, gene19311-v1.0-hybrid,
gene19452-v1.0-hybrid, gene19692-v1.0-hybrid, gene19768-v1.0-hybrid, gene20105-v1.0-hybrid, gene20215-v1.0-hybrid, gene20249-v1.0-hybrid, gene20262-v1.0-hybrid, gene20343-v1.0-hybrid, gene20349-v1.0-hybrid, gene20407-v1.0-hybrid, gene20445-v1.0-hybrid, gene20466-v1.0-hybrid, gene20520-v1.0-hybrid, gene20521-v1.0-hybrid, gene20533-v1.0-hybrid, gene20619-v1.0-hybrid, gene21199-v1.0-hybrid, gene21287-v1.0-hybrid, gene21681-v1.0-hybrid, gene21690-v1.0-hybrid, gene21813-v1.0-hybrid, gene22040-v1.0-hybrid, gene22152-v1.0-hybrid, gene22201-v1.0-hybrid, gene22236-v1.0-hybrid,
gene22243-v1.0-hybrid, gene22244-v1.0-hybrid, gene22247-v1.0-hybrid, gene22288-v1.0-hybrid, gene22458-v1.0-hybrid, gene22576-v1.0-hybrid, gene23009-v1.0-hybrid, gene23116-v1.0-hybrid, gene23117-v1.0-hybrid, gene23140-v1.0-hybrid, gene23199-v1.0-hybrid, gene23426-v1.0-hybrid, gene23510-v1.0-hybrid, gene23515-v1.0-hybrid, gene23516-v1.0-hybrid, gene23608-v1.0-hybrid, gene23655-v1.0-hybrid, gene23795-v1.0-hybrid, gene23863-v1.0-hybrid, gene23904-v1.0-hybrid, gene24237-v1.0-hybrid, gene24240-v1.0-hybrid, gene24250-v1.0-hybrid, gene24255-v1.0-hybrid, gene24443-v1.0-hybrid,
gene24495-v1.0-hybrid, gene24540-v1.0-hybrid, gene24577-v1.0-hybrid, gene24600-v1.0-hybrid, gene24773-v1.0-hybrid, gene24985-v1.0-hybrid, gene25110-v1.0-hybrid, gene25191-v1.0-hybrid, gene25313-v1.0-hybrid, gene25452-v1.0-hybrid, gene25657-v1.0-hybrid, gene25745-v1.0-hybrid, gene25835-v1.0-hybrid, gene25839-v1.0-hybrid, gene25912-v1.0-hybrid, gene25970-v1.0-hybrid, gene26005-v1.0-hybrid, gene26038-v1.0-hybrid, gene26120-v1.0-hybrid, gene26263-v1.0-hybrid, gene26563-v1.0-hybrid, gene26582-v1.0-hybrid, gene26651-v1.0-hybrid, gene26780-v1.0-hybrid, gene26807-v1.0-hybrid,
gene26829-v1.0-hybrid, gene26833-v1.0-hybrid, gene27060-v1.0-hybrid, gene27123-v1.0-hybrid, gene27125-v1.0-hybrid, gene27188-v1.0-hybrid, gene27292-v1.0-hybrid, gene27293-v1.0-hybrid, gene27389-v1.0-hybrid, gene27398-v1.0-hybrid, gene27452-v1.0-hybrid, gene27550-v1.0-hybrid, gene27631-v1.0-hybrid, gene27634-v1.0-hybrid, gene27658-v1.0-hybrid, gene27716-v1.0-hybrid, gene27961-v1.0-hybrid, gene28282-v1.0-hybrid, gene28283-v1.0-hybrid, gene28568-v1.0-hybrid, gene28652-v1.0-hybrid, gene28669-v1.0-hybrid, gene28702-v1.0-hybrid, gene28797-v1.0-hybrid, gene28825-v1.0-hybrid,
gene28829-v1.0-hybrid, gene28914-v1.0-hybrid, gene29252-v1.0-hybrid, gene29286-v1.0-hybrid, gene29289-v1.0-hybrid, gene29321-v1.0-hybrid, gene29496-v1.0-hybrid, gene29551-v1.0-hybrid, gene29609-v1.0-hybrid, gene29638-v1.0-hybrid, gene29741-v1.0-hybrid, gene29794-v1.0-hybrid, gene29840-v1.0-hybrid, gene29885-v1.0-hybrid, gene29886-v1.0-hybrid, gene30256-v1.0-hybrid, gene30317-v1.0-hybrid, gene30340-v1.0-hybrid, gene30395-v1.0-hybrid, gene30506-v1.0-hybrid, gene30668-v1.0-hybrid, gene30701-v1.0-hybrid, gene30820-v1.0-hybrid, gene30944-v1.0-hybrid, gene31149-v1.0-hybrid,
gene31476-v1.0-hybrid, gene31550-v1.0-hybrid, gene31656-v1.0-hybrid, gene31883-v1.0-hybrid, gene31936-v1.0-hybrid, gene31970-v1.0-hybrid, gene32104-v1.0-hybrid, gene32384-v1.0-hybrid, gene32396-v1.0-hybrid, gene32414-v1.0-hybrid, gene32415-v1.0-hybrid, gene32604-v1.0-hybrid, gene33864-v1.0-hybrid, gene34149-v1.0-hybrid, gene34215-v1.0-hybrid, gene34234-v1.0-hybrid, gene34259-v1.0-hybrid, gene34302-v1.0-hybrid, gene34345-v1.0-hybrid, gene34380-v1.0-hybrid, gene34390-v1.0-hybrid, gene34490-v1.0-hybrid, gene34559-v1.0-hybrid, gene34647-v1.0-hybrid, gene34809-v1.0-hybrid,
gene34835-v1.0-hybrid, gene34929-v1.0-hybrid, gene34934-v1.0-hybrid, gene34971-v1.0-hybrid, gene35017-v1.0-hybrid, gene35076-v1.0-hybrid, gene35127-v1.0-hybrid, gene35195-v1.0-hybrid, gene35219-v1.0-hybrid
